Nitrogen metabolism in Herbiconiux solani NBRC 106740
Subsystem of EMBL GEMs Herbiconiux solani NBRC 106740, a genome-scale metabolic model of Herbiconiux solani NBRC 106740. It holds 6 reactions and 4 genes.
The model file names no subsystems; reactions are grouped by the subsystem or pathway that their identifiers have in BiGG, VMH, KEGG or MetaCyc, so a group may be only a fragment of its pathway.

reaction | equation | compartment | EC | gene rule | PMID
Allantoinase | Allantoin + H2O → Allantoate + H+ | cytosol | 3.5.2.5 | WP_066040544.1 | -
Carboxylic acid dissociation | CO2 + H2O ⇌ Carbonic acid | cytosol | - | WP_084361484.1 | -
Nitric oxide dioxygenase | NADH + 2 Nitric oxide + 2 O2 → H+ + NAD+ + 2 Nitrate | cytosol | 1.14.12.17 | WP_066038818.1 | -
Nitric oxide dioxygenase | NADPH + 2 Nitric oxide + 2 O2 → H+ + NADP+ + 2 Nitrate | cytosol | 1.14.12.17 | WP_066038818.1 | -
Nitrite Reductase (Ubiquinole-8, periplasm) | 3 Ubiquinol-8 [cytosol] + 2 H+ [periplasm] + Nitrite [periplasm] → 3 Ubiquinone-8 [cytosol] + 2 H2O [periplasm] + Ammonium [periplasm] | several | - | - | -
Ureidoglycolate hydrolase | 2 H+ + H2O + (-)-Ureidoglycolate → CO2 + Glyoxylate + 2 Ammonium | cytosol | 3.5.3.19 | WP_084361502.1 | -

Genes: WP_066040544.1, WP_084361484.1, WP_066038818.1, WP_084361502.1